# KEGG_COP9_SIGNALOSOME_COMPLEX_SUBUNIT_4

Organism: Populus trichocarpa
Source: PlantGSEA

COP9 signalosome complex subunit 4

Genes (2):
Potri.002G263200 Potri.014G180800
